Organism: Aestuariivirga litoralis. Proteins placed by automatic annotation (unreviewed entries).

Member: dTDP-4-dehydrorhamnose 3,5-epimerase (EC 5.1.3.13). Genes: rfbC (DK847_08480, A0A2W2BB40)
  dTDP-4-dehydro-6-deoxy-alpha-D-glucose = dTDP-4-dehydro-beta-L-rhamnose [RHEA:16969]
Member: dTDP-4-dehydrorhamnose reductase (EC 1.1.1.133). Genes: rfbD (DK847_08490, A0A2W2AXK0), DK847_02965 (A0A2W2B279)
  dTDP-beta-L-rhamnose + NADP(+) = dTDP-4-dehydro-beta-L-rhamnose + NADPH + H(+) [RHEA:21796]

Pathway: dTDP-L-rhamnose biosynthesis (carbohydrate biosynthesis) in Aestuariivirga litoralis.
